Organism: Cajanus cajan
Source: PlantRegMap (part 1 of 2)
Method: promoter motif matches that lie in conserved elements or pass the FunTFBS conservation filter

Targets with a functional binding site (FunTFBS) (388):
C.cajan_21137 C.cajan_26814 C.cajan_43040 C.cajan_24650 C.cajan_09363 C.cajan_07314 C.cajan_16936 C.cajan_32601 C.cajan_01570 C.cajan_17632 C.cajan_26143 C.cajan_28732 C.cajan_14813 C.cajan_16460 C.cajan_19756 C.cajan_11445 C.cajan_11296 C.cajan_12900 C.cajan_35862 C.cajan_32331 C.cajan_25482 C.cajan_14869 C.cajan_30033 C.cajan_14145 C.cajan_25562
C.cajan_03160 C.cajan_00571 C.cajan_38743 C.cajan_30009 C.cajan_07648 C.cajan_12896 C.cajan_02692 C.cajan_06602 C.cajan_07515 C.cajan_48446 C.cajan_04269 C.cajan_22881 C.cajan_08230 C.cajan_24729 C.cajan_25284 C.cajan_18624 C.cajan_25693 C.cajan_21827 C.cajan_05589 C.cajan_13163 C.cajan_03717 C.cajan_40890 C.cajan_32123 C.cajan_27397 C.cajan_18318
C.cajan_19591 C.cajan_16215 C.cajan_21197 C.cajan_08205 C.cajan_04085 C.cajan_45303 C.cajan_28841 C.cajan_23042 C.cajan_22276 C.cajan_08515 C.cajan_26961 C.cajan_36472 C.cajan_02376 C.cajan_10833 C.cajan_29425 C.cajan_34209 C.cajan_07539 C.cajan_07531 C.cajan_38349 C.cajan_13104 C.cajan_09728 C.cajan_09715 C.cajan_02650 C.cajan_41155 C.cajan_05403
C.cajan_08452 C.cajan_30219 C.cajan_39771 C.cajan_12752 C.cajan_24067 C.cajan_41013 C.cajan_36153 C.cajan_19620 C.cajan_24527 C.cajan_38884 C.cajan_15903 C.cajan_18781 C.cajan_15444 C.cajan_05102 C.cajan_01462 C.cajan_03746 C.cajan_20399 C.cajan_01897 C.cajan_22817 C.cajan_03930 C.cajan_06991 C.cajan_23788 C.cajan_40829 C.cajan_11719 C.cajan_36855
C.cajan_19142 C.cajan_14591 C.cajan_12112 C.cajan_42647 C.cajan_27255 C.cajan_34954 C.cajan_33588 C.cajan_30165 C.cajan_09536 C.cajan_36390 C.cajan_29099 C.cajan_26780 C.cajan_26104 C.cajan_32357 C.cajan_16694 C.cajan_25022 C.cajan_10675 C.cajan_19798 C.cajan_28677 C.cajan_07450 C.cajan_04979 C.cajan_08092 C.cajan_03436 C.cajan_24386 C.cajan_05884
C.cajan_39382 C.cajan_24475 C.cajan_16299 C.cajan_15761 C.cajan_32371 C.cajan_03652 C.cajan_34028 C.cajan_14315 C.cajan_22402 C.cajan_39848 C.cajan_31201 C.cajan_35356 C.cajan_30010 C.cajan_29198 C.cajan_29208 C.cajan_23044 C.cajan_28729 C.cajan_40667 C.cajan_46133 C.cajan_37502 C.cajan_02899 C.cajan_13651 C.cajan_18110 C.cajan_03643 C.cajan_39654
C.cajan_00201 C.cajan_04049 C.cajan_30389 C.cajan_45885 C.cajan_01886 C.cajan_01459 C.cajan_23220 C.cajan_09504 C.cajan_18210 C.cajan_39263 C.cajan_34550 C.cajan_13711 C.cajan_31635 C.cajan_25392 C.cajan_40399 C.cajan_16191 C.cajan_24838 C.cajan_39178 C.cajan_05516 C.cajan_02567 C.cajan_02240 C.cajan_40300 C.cajan_09506 C.cajan_34128 C.cajan_08283
C.cajan_07480 C.cajan_31747 C.cajan_28730 C.cajan_14587 C.cajan_07389 C.cajan_05542 C.cajan_29085 C.cajan_09292 C.cajan_45018 C.cajan_09573 C.cajan_44215 C.cajan_12049 C.cajan_09589 C.cajan_00062 C.cajan_10290 C.cajan_09047 C.cajan_14313 C.cajan_12588 C.cajan_04027 C.cajan_29064 C.cajan_05880 C.cajan_21849 C.cajan_38058 C.cajan_19971 C.cajan_19847
C.cajan_20791 C.cajan_09344 C.cajan_36723 C.cajan_13820 C.cajan_37725 C.cajan_20258 C.cajan_08729 C.cajan_24497 C.cajan_00061 C.cajan_24382 C.cajan_10477 C.cajan_09395 C.cajan_42648 C.cajan_16017 C.cajan_21861 C.cajan_17013 C.cajan_20107 C.cajan_00203 C.cajan_20514 C.cajan_23040 C.cajan_31806 C.cajan_40669 C.cajan_07255 C.cajan_12544 C.cajan_13678
C.cajan_09478 C.cajan_00092 C.cajan_11572 C.cajan_46379 C.cajan_32954 C.cajan_08468 C.cajan_01128 C.cajan_06502 C.cajan_21187 C.cajan_29353 C.cajan_35221 C.cajan_06275 C.cajan_21134 C.cajan_25614 C.cajan_15689 C.cajan_12349 C.cajan_23778 C.cajan_34576 C.cajan_29453 C.cajan_27258 C.cajan_18281 C.cajan_16327 C.cajan_06694 C.cajan_03405 C.cajan_12442
C.cajan_01636 C.cajan_07482 C.cajan_30614 C.cajan_13540 C.cajan_02661 C.cajan_14521 C.cajan_35305 C.cajan_12393 C.cajan_19048 C.cajan_32438 C.cajan_09725 C.cajan_09878 C.cajan_38071 C.cajan_21858 C.cajan_04549 C.cajan_40751 C.cajan_22285 C.cajan_12560 C.cajan_02939 C.cajan_06896 C.cajan_23367 C.cajan_11652 C.cajan_38364 C.cajan_27053 C.cajan_29004
C.cajan_33503 C.cajan_01670 C.cajan_27590 C.cajan_26208 C.cajan_34527 C.cajan_02052 C.cajan_23876 C.cajan_00743 C.cajan_25427 C.cajan_14729 C.cajan_40507 C.cajan_17139 C.cajan_40871 C.cajan_34278 C.cajan_43025 C.cajan_44530 C.cajan_08311 C.cajan_09787 C.cajan_06940 C.cajan_32322 C.cajan_03731 C.cajan_31779 C.cajan_34122 C.cajan_21190 C.cajan_02335
C.cajan_31669 C.cajan_23560 C.cajan_32930 C.cajan_09498 C.cajan_29838 C.cajan_42485 C.cajan_26274 C.cajan_10845 C.cajan_01161 C.cajan_23817 C.cajan_03110 C.cajan_27606 C.cajan_07427 C.cajan_27170 C.cajan_23800 C.cajan_06817 C.cajan_09227 C.cajan_02369 C.cajan_21924 C.cajan_06295 C.cajan_40843 C.cajan_19587 C.cajan_11838 C.cajan_24725 C.cajan_10370
C.cajan_13852 C.cajan_37606 C.cajan_05791 C.cajan_10962 C.cajan_29451 C.cajan_17209 C.cajan_37358 C.cajan_25973 C.cajan_00967 C.cajan_02304 C.cajan_06975 C.cajan_39656 C.cajan_27605 C.cajan_20965 C.cajan_24055 C.cajan_02776 C.cajan_31624 C.cajan_09882 C.cajan_25585 C.cajan_32993 C.cajan_12812 C.cajan_44713 C.cajan_03613 C.cajan_31841 C.cajan_40155
C.cajan_06612 C.cajan_11843 C.cajan_05512 C.cajan_19668 C.cajan_46002 C.cajan_01724 C.cajan_15607 C.cajan_18434 C.cajan_38178 C.cajan_03705 C.cajan_41970 C.cajan_43368 C.cajan_38793 C.cajan_07100 C.cajan_43201 C.cajan_25433 C.cajan_02477 C.cajan_09090 C.cajan_26166 C.cajan_22125 C.cajan_09974 C.cajan_29774 C.cajan_27028 C.cajan_29192 C.cajan_34347
C.cajan_38376 C.cajan_06286 C.cajan_15571 C.cajan_06094 C.cajan_46138 C.cajan_24659 C.cajan_04761 C.cajan_39539 C.cajan_24724 C.cajan_28153 C.cajan_38963 C.cajan_33693 C.cajan_01766

Targets with a motif in a conserved element (1849):
C.cajan_00025, C.cajan_00027, C.cajan_00079, C.cajan_00091, C.cajan_00170, C.cajan_00187, C.cajan_00215, C.cajan_00223, C.cajan_00287, C.cajan_00310, C.cajan_00316, C.cajan_00340, C.cajan_00352, C.cajan_00365, C.cajan_00370, C.cajan_00412, C.cajan_00502, C.cajan_00506, C.cajan_00513, C.cajan_00551, C.cajan_00579, C.cajan_00581, C.cajan_00597, C.cajan_00604, C.cajan_00611,
C.cajan_00617, C.cajan_00674, C.cajan_00677, C.cajan_00690, C.cajan_00695, C.cajan_00793, C.cajan_00808, C.cajan_00892, C.cajan_00895, C.cajan_00910, C.cajan_00931, C.cajan_00962, C.cajan_00964, C.cajan_01044, C.cajan_01055, C.cajan_01061, C.cajan_01075, C.cajan_01097, C.cajan_01123, C.cajan_01254, C.cajan_01259, C.cajan_01313, C.cajan_01321, C.cajan_01322, C.cajan_01365,
C.cajan_01388, C.cajan_01391, C.cajan_01418, C.cajan_01451, C.cajan_01468, C.cajan_01491, C.cajan_01504, C.cajan_01505, C.cajan_01506, C.cajan_01536, C.cajan_01538, C.cajan_01541, C.cajan_01553, C.cajan_01572, C.cajan_01582, C.cajan_01584, C.cajan_01596, C.cajan_01607, C.cajan_01614, C.cajan_01645, C.cajan_01654, C.cajan_01667, C.cajan_01676, C.cajan_01702, C.cajan_01707,
C.cajan_01727, C.cajan_01772, C.cajan_01813, C.cajan_01823, C.cajan_01829, C.cajan_01834, C.cajan_01839, C.cajan_01845, C.cajan_01849, C.cajan_01858, C.cajan_01860, C.cajan_01869, C.cajan_01901, C.cajan_01908, C.cajan_01932, C.cajan_01940, C.cajan_01966, C.cajan_02204, C.cajan_02228, C.cajan_02246, C.cajan_02323, C.cajan_02370, C.cajan_02472, C.cajan_02480, C.cajan_02501,
C.cajan_02507, C.cajan_02616, C.cajan_02643, C.cajan_02655, C.cajan_02680, C.cajan_02685, C.cajan_02769, C.cajan_02848, C.cajan_02867, C.cajan_02869, C.cajan_02885, C.cajan_02898, C.cajan_02906, C.cajan_02908, C.cajan_02920, C.cajan_02926, C.cajan_02936, C.cajan_02962, C.cajan_03049, C.cajan_03102, C.cajan_03113, C.cajan_03149, C.cajan_03196, C.cajan_03198, C.cajan_03216,
C.cajan_03237, C.cajan_03271, C.cajan_03393, C.cajan_03403, C.cajan_03442, C.cajan_03472, C.cajan_03474, C.cajan_03490, C.cajan_03503, C.cajan_03504, C.cajan_03510, C.cajan_03536, C.cajan_03537, C.cajan_03549, C.cajan_03597, C.cajan_03623, C.cajan_03624, C.cajan_03629, C.cajan_03630, C.cajan_03646, C.cajan_03647, C.cajan_03656, C.cajan_03669, C.cajan_03711, C.cajan_03737,
C.cajan_03772, C.cajan_03778, C.cajan_03795, C.cajan_03807, C.cajan_03814, C.cajan_03835, C.cajan_03843, C.cajan_03858, C.cajan_03872, C.cajan_03912, C.cajan_03919, C.cajan_03921, C.cajan_03947, C.cajan_03958, C.cajan_03960, C.cajan_03962, C.cajan_03976, C.cajan_04016, C.cajan_04032, C.cajan_04036, C.cajan_04089, C.cajan_04108, C.cajan_04117, C.cajan_04123, C.cajan_04125,
C.cajan_04127, C.cajan_04167, C.cajan_04179, C.cajan_04250, C.cajan_04255, C.cajan_04256, C.cajan_04259, C.cajan_04273, C.cajan_04286, C.cajan_04296, C.cajan_04297, C.cajan_04342, C.cajan_04381, C.cajan_04431, C.cajan_04476, C.cajan_04482, C.cajan_04491, C.cajan_04501, C.cajan_04588, C.cajan_04667, C.cajan_04755, C.cajan_04821, C.cajan_04826, C.cajan_04843, C.cajan_04900,
C.cajan_04934, C.cajan_04993, C.cajan_05010, C.cajan_05022, C.cajan_05035, C.cajan_05059, C.cajan_05077, C.cajan_05125, C.cajan_05153, C.cajan_05168, C.cajan_05221, C.cajan_05254, C.cajan_05280, C.cajan_05315, C.cajan_05323, C.cajan_05349, C.cajan_05381, C.cajan_05425, C.cajan_05426, C.cajan_05478, C.cajan_05521, C.cajan_05558, C.cajan_05601, C.cajan_05614, C.cajan_05622,
C.cajan_05624, C.cajan_05643, C.cajan_05644, C.cajan_05681, C.cajan_05688, C.cajan_05710, C.cajan_05775, C.cajan_05781, C.cajan_05787, C.cajan_05822, C.cajan_05828, C.cajan_05834, C.cajan_05845, C.cajan_05853, C.cajan_05875, C.cajan_05878, C.cajan_05894, C.cajan_05895, C.cajan_05906, C.cajan_05916, C.cajan_05920, C.cajan_05959, C.cajan_05990, C.cajan_06005, C.cajan_06007,
C.cajan_06014, C.cajan_06030, C.cajan_06032, C.cajan_06072, C.cajan_06100, C.cajan_06122, C.cajan_06184, C.cajan_06196, C.cajan_06197, C.cajan_06237, C.cajan_06266, C.cajan_06309, C.cajan_06337, C.cajan_06359, C.cajan_06506, C.cajan_06524, C.cajan_06604, C.cajan_06626, C.cajan_06650, C.cajan_06662, C.cajan_06665, C.cajan_06666, C.cajan_06709, C.cajan_06712, C.cajan_06785,
C.cajan_06806, C.cajan_06838, C.cajan_06845, C.cajan_06855, C.cajan_06879, C.cajan_06890, C.cajan_06899, C.cajan_06904, C.cajan_06931, C.cajan_06937, C.cajan_06973, C.cajan_06983, C.cajan_06998, C.cajan_07024, C.cajan_07031, C.cajan_07036, C.cajan_07056, C.cajan_07072, C.cajan_07078, C.cajan_07086, C.cajan_07116, C.cajan_07132, C.cajan_07145, C.cajan_07163, C.cajan_07189,
C.cajan_07193, C.cajan_07195, C.cajan_07196, C.cajan_07197, C.cajan_07206, C.cajan_07215, C.cajan_07229, C.cajan_07237, C.cajan_07243, C.cajan_07247, C.cajan_07271, C.cajan_07275, C.cajan_07303, C.cajan_07305, C.cajan_07307, C.cajan_07322, C.cajan_07323, C.cajan_07332, C.cajan_07410, C.cajan_07458, C.cajan_07462, C.cajan_07468, C.cajan_07481, C.cajan_07487, C.cajan_07490,
C.cajan_07504, C.cajan_07505, C.cajan_07517, C.cajan_07518, C.cajan_07521, C.cajan_07525, C.cajan_07530, C.cajan_07537, C.cajan_07538, C.cajan_07546, C.cajan_07548, C.cajan_07589, C.cajan_07605, C.cajan_07623, C.cajan_07628, C.cajan_07632, C.cajan_07786, C.cajan_07801, C.cajan_07810, C.cajan_07811, C.cajan_07819, C.cajan_07825, C.cajan_07827, C.cajan_07837, C.cajan_07848,
C.cajan_07849, C.cajan_07859, C.cajan_07927, C.cajan_07948, C.cajan_07987, C.cajan_08009, C.cajan_08044, C.cajan_08057, C.cajan_08097, C.cajan_08116, C.cajan_08138, C.cajan_08143, C.cajan_08165, C.cajan_08167, C.cajan_08168, C.cajan_08181, C.cajan_08220, C.cajan_08251, C.cajan_08277, C.cajan_08297, C.cajan_08325, C.cajan_08346, C.cajan_08384, C.cajan_08411, C.cajan_08447,
C.cajan_08454, C.cajan_08511, C.cajan_08512, C.cajan_08519, C.cajan_08595, C.cajan_08598, C.cajan_08637, C.cajan_08642, C.cajan_08647, C.cajan_08660, C.cajan_08689, C.cajan_08714, C.cajan_08722, C.cajan_08725, C.cajan_08802, C.cajan_08820, C.cajan_08827, C.cajan_08841, C.cajan_08897, C.cajan_08940, C.cajan_08953, C.cajan_08973, C.cajan_08998, C.cajan_09006, C.cajan_09038,
C.cajan_09039, C.cajan_09068, C.cajan_09103, C.cajan_09114, C.cajan_09129, C.cajan_09130, C.cajan_09145, C.cajan_09160, C.cajan_09161, C.cajan_09165, C.cajan_09172, C.cajan_09181, C.cajan_09183, C.cajan_09201, C.cajan_09211, C.cajan_09218, C.cajan_09226, C.cajan_09240, C.cajan_09246, C.cajan_09286, C.cajan_09310, C.cajan_09333, C.cajan_09334, C.cajan_09343, C.cajan_09356,
C.cajan_09388, C.cajan_09421, C.cajan_09456, C.cajan_09461, C.cajan_09494, C.cajan_09495, C.cajan_09511, C.cajan_09544, C.cajan_09569, C.cajan_09583, C.cajan_09642, C.cajan_09644, C.cajan_09646, C.cajan_09652, C.cajan_09672, C.cajan_09709, C.cajan_09765, C.cajan_09812, C.cajan_09859, C.cajan_09904, C.cajan_09930, C.cajan_09932, C.cajan_09955, C.cajan_09967, C.cajan_09988,
C.cajan_09992, C.cajan_09994, C.cajan_10007, C.cajan_10044, C.cajan_10076, C.cajan_10088, C.cajan_10094, C.cajan_10095, C.cajan_10099, C.cajan_10115, C.cajan_10142, C.cajan_10155, C.cajan_10162, C.cajan_10182, C.cajan_10219, C.cajan_10234, C.cajan_10242, C.cajan_10247, C.cajan_10277, C.cajan_10289, C.cajan_10352, C.cajan_10361, C.cajan_10368, C.cajan_10373, C.cajan_10374,
C.cajan_10459, C.cajan_10469, C.cajan_10472, C.cajan_10476, C.cajan_10523, C.cajan_10565, C.cajan_10573, C.cajan_10582, C.cajan_10604, C.cajan_10613, C.cajan_10640, C.cajan_10654, C.cajan_10702, C.cajan_10723, C.cajan_10753, C.cajan_10758, C.cajan_10788, C.cajan_10791, C.cajan_10816, C.cajan_10837, C.cajan_10881, C.cajan_10911, C.cajan_10922, C.cajan_10927, C.cajan_10948,
C.cajan_10968, C.cajan_10980, C.cajan_11038, C.cajan_11039, C.cajan_11076, C.cajan_11094, C.cajan_11097, C.cajan_11102, C.cajan_11213, C.cajan_11218, C.cajan_11228, C.cajan_11240, C.cajan_11248, C.cajan_11257, C.cajan_11304, C.cajan_11411, C.cajan_11416, C.cajan_11422, C.cajan_11459, C.cajan_11461, C.cajan_11485, C.cajan_11515, C.cajan_11568, C.cajan_11581, C.cajan_11659,
C.cajan_11697, C.cajan_11745, C.cajan_11771, C.cajan_11784, C.cajan_11807, C.cajan_11858, C.cajan_11860, C.cajan_11865, C.cajan_11928, C.cajan_11948, C.cajan_11949, C.cajan_11955, C.cajan_11962, C.cajan_11968, C.cajan_12032, C.cajan_12055, C.cajan_12095, C.cajan_12102, C.cajan_12105, C.cajan_12140, C.cajan_12148, C.cajan_12188, C.cajan_12192, C.cajan_12224, C.cajan_12230,
C.cajan_12254, C.cajan_12281, C.cajan_12303, C.cajan_12320, C.cajan_12343, C.cajan_12346, C.cajan_12415, C.cajan_12506, C.cajan_12546, C.cajan_12558, C.cajan_12579, C.cajan_12584, C.cajan_12585, C.cajan_12617, C.cajan_12636, C.cajan_12676, C.cajan_12682, C.cajan_12691, C.cajan_12697, C.cajan_12699, C.cajan_12701, C.cajan_12718, C.cajan_12740, C.cajan_12742, C.cajan_12756,
C.cajan_12761, C.cajan_12781, C.cajan_12791, C.cajan_12823, C.cajan_12857, C.cajan_12874, C.cajan_12895, C.cajan_12897, C.cajan_12927, C.cajan_12940, C.cajan_12968, C.cajan_12975, C.cajan_12991, C.cajan_13005, C.cajan_13011, C.cajan_13033, C.cajan_13058, C.cajan_13072, C.cajan_13095, C.cajan_13103, C.cajan_13109, C.cajan_13207, C.cajan_13216, C.cajan_13238, C.cajan_13257,
C.cajan_13276, C.cajan_13293, C.cajan_13331, C.cajan_13336, C.cajan_13348, C.cajan_13368, C.cajan_13410, C.cajan_13449, C.cajan_13452, C.cajan_13495, C.cajan_13496, C.cajan_13497, C.cajan_13500, C.cajan_13510, C.cajan_13513, C.cajan_13535, C.cajan_13562, C.cajan_13594, C.cajan_13601, C.cajan_13635, C.cajan_13642, C.cajan_13654, C.cajan_13684, C.cajan_13694, C.cajan_13724,
C.cajan_13752, C.cajan_13788, C.cajan_13790, C.cajan_13794, C.cajan_13813, C.cajan_13833, C.cajan_13841, C.cajan_13853, C.cajan_13889, C.cajan_13913, C.cajan_13914, C.cajan_13987, C.cajan_14006, C.cajan_14036, C.cajan_14055, C.cajan_14060, C.cajan_14104, C.cajan_14107, C.cajan_14250, C.cajan_14273, C.cajan_14325, C.cajan_14327, C.cajan_14428, C.cajan_14433, C.cajan_14444,
C.cajan_14458, C.cajan_14469, C.cajan_14500, C.cajan_14507, C.cajan_14517, C.cajan_14552, C.cajan_14575, C.cajan_14588, C.cajan_14595, C.cajan_14616, C.cajan_14643, C.cajan_14646, C.cajan_14667, C.cajan_14725, C.cajan_14864, C.cajan_14868, C.cajan_14873, C.cajan_14894, C.cajan_14932, C.cajan_14938, C.cajan_15015, C.cajan_15051, C.cajan_15089, C.cajan_15091, C.cajan_15127,
C.cajan_15165, C.cajan_15180, C.cajan_15240, C.cajan_15245, C.cajan_15272, C.cajan_15291, C.cajan_15292, C.cajan_15360, C.cajan_15443, C.cajan_15456, C.cajan_15470, C.cajan_15516, C.cajan_15578, C.cajan_15623, C.cajan_15667, C.cajan_15673, C.cajan_15679, C.cajan_15681, C.cajan_15685, C.cajan_15722, C.cajan_15742, C.cajan_15835, C.cajan_15876, C.cajan_15935, C.cajan_15954,
C.cajan_15977, C.cajan_15980, C.cajan_15993, C.cajan_15998, C.cajan_16001, C.cajan_16056, C.cajan_16084, C.cajan_16148, C.cajan_16236, C.cajan_16279, C.cajan_16323, C.cajan_16325, C.cajan_16326, C.cajan_16332, C.cajan_16381, C.cajan_16431, C.cajan_16458, C.cajan_16480, C.cajan_16505, C.cajan_16511, C.cajan_16551, C.cajan_16563, C.cajan_16612, C.cajan_16643, C.cajan_16647,
C.cajan_16695, C.cajan_16727, C.cajan_16749, C.cajan_16783, C.cajan_16785, C.cajan_16790, C.cajan_16795, C.cajan_16822, C.cajan_16840, C.cajan_16842, C.cajan_16861, C.cajan_16874, C.cajan_16901, C.cajan_16907, C.cajan_16917, C.cajan_16983, C.cajan_16989, C.cajan_17001, C.cajan_17032, C.cajan_17050, C.cajan_17068, C.cajan_17073, C.cajan_17074, C.cajan_17082, C.cajan_17095

Regulon: C.cajan_23021 targets
